Organism: Panicum hallii
Source: MapMan bin assignment (PLAZA 5.0)

Genes assigned to this bin (1):
- Pahal.7G279300

MapMan bin: Carbohydrate metabolism > starch metabolism > degradation > sugar translocation > maltose transporter (MEX)
Identifier: 3.2.3.4.1
Parent bin: Carbohydrate metabolism > starch metabolism > degradation > sugar translocation
